Purine nucleoside salvage in Pontibacter ramchanderi

Class: Purine metabolism. Proteins placed by automatic annotation (unreviewed entries).

Other members. Genes: BD749_2970 (A0A2N3U8P9)
